Adenosylcobalamin biosynthesis in Psychrobacter sanguinis

Class: Cofactor biosynthesis. Proteins placed by automatic annotation (unreviewed entries).

Sub-pathway: adenosylcobalamin from cob(II)yrinate a,c-diamide
Step 2 of 7: corrinoid adenosyltransferase (EC 2.5.1.17). Genes: GB996_10865 (A0A844M2U2)
  2 cob(II)alamin + reduced [electron-transfer flavoprotein] + 2 ATP = 2 adenosylcob(III)alamin + 2 triphosphate + oxidized [electron-transfer flavoprotein] + 3 H(+) [RHEA:28671]
  2 cob(II)yrinate a,c diamide + reduced [electron-transfer flavoprotein] + 2 ATP = 2 adenosylcob(III)yrinate a,c-diamide + 2 triphosphate + oxidized [electron-transfer flavoprotein] + 3 H(+) [RHEA:11528]
Step 7 of 7: adenosylcobinamide-GDP ribazoletransferase (EC 2.7.8.26). Genes: cobS (GB996_04050, A0A844LZL1)
  alpha-ribazole + adenosylcob(III)inamide-GDP = adenosylcob(III)alamin + GMP + H(+) [RHEA:16049]
  alpha-ribazole 5'-phosphate + adenosylcob(III)inamide-GDP = adenosylcob(III)alamin 5'-phosphate + GMP + H(+) [RHEA:23560]

Sub-pathway: precorrin-2 from uroporphyrinogen III
Step 1 of 1: uroporphyrinogen-III C-methyltransferase (EC 2.1.1.107); precorrin-2 dehydrogenase (EC 1.3.1.76); sirohydrochlorin ferrochelatase (EC 4.99.1.4). Genes: cobA (GB996_06155, A0A844M0R5)
  uroporphyrinogen III + 2 S-adenosyl-L-methionine = precorrin-2 + 2 S-adenosyl-L-homocysteine + H(+) [RHEA:32459]
  precorrin-2 + NAD(+) = sirohydrochlorin + NADH + 2 H(+) [RHEA:15613]
  siroheme + 2 H(+) = sirohydrochlorin + Fe(2+) [RHEA:24360]
